Organism: Pseudomonas paraeruginosa. Proteins placed by automatic annotation (unreviewed entries).

Sub-pathway: 1-deoxy-D-xylulose 5-phosphate from D-glyceraldehyde 3-phosphate and pyruvate
Step 1 of 1: 1-deoxy-D-xylulose-5-phosphate synthase (EC 2.2.1.7). Genes: dxs (CSB93_2208, A0A2R3IQQ4)
  D-glyceraldehyde 3-phosphate + pyruvate + H(+) = 1-deoxy-D-xylulose 5-phosphate + CO2 [RHEA:12605]

Pathway: 1-deoxy-D-xylulose 5-phosphate biosynthesis (metabolic intermediate biosynthesis) in Pseudomonas paraeruginosa.
